Purine nucleoside salvage in Asbolus verrucosus

Class: Purine metabolism. Proteins placed by automatic annotation (unreviewed entries).

Member: purine-nucleoside phosphorylase (EC 2.4.2.1). Genes: BDFB_009745 (A0A482VP92)
  guanosine + phosphate = alpha-D-ribose 1-phosphate + guanine [RHEA:13233]
  inosine + phosphate = alpha-D-ribose 1-phosphate + hypoxanthine [RHEA:27646]
  2'-deoxyguanosine + phosphate = 2-deoxy-alpha-D-ribose 1-phosphate + guanine [RHEA:27738]
  2'-deoxyinosine + phosphate = 2-deoxy-alpha-D-ribose 1-phosphate + hypoxanthine [RHEA:27750]
Member: purine-nucleoside phosphorylase (EC 2.4.2.1). Genes: BDFB_009048 (A0A482W9N0)
  guanosine + phosphate = alpha-D-ribose 1-phosphate + guanine [RHEA:13233]
  inosine + phosphate = alpha-D-ribose 1-phosphate + hypoxanthine [RHEA:27646]
  2'-deoxyinosine + phosphate = 2-deoxy-alpha-D-ribose 1-phosphate + hypoxanthine [RHEA:27750]
  2'-deoxyguanosine + phosphate = 2-deoxy-alpha-D-ribose 1-phosphate + guanine [RHEA:27738]
Member: purine-nucleoside phosphorylase (EC 2.4.2.1). Genes: BDFB_009744 (A0A482VNX8)
  inosine + phosphate = alpha-D-ribose 1-phosphate + hypoxanthine [RHEA:27646]
  guanosine + phosphate = alpha-D-ribose 1-phosphate + guanine [RHEA:13233]
  2'-deoxyguanosine + phosphate = 2-deoxy-alpha-D-ribose 1-phosphate + guanine [RHEA:27738]
  2'-deoxyinosine + phosphate = 2-deoxy-alpha-D-ribose 1-phosphate + hypoxanthine [RHEA:27750]
